1-deoxy-D-xylulose 5-phosphate biosynthesis in Caldicellulosiruptor acetigenus I77R1B

Class: Metabolic intermediate biosynthesis. Proteins placed by automatic annotation (unreviewed entries).

Sub-pathway: 1-deoxy-D-xylulose 5-phosphate from D-glyceraldehyde 3-phosphate and pyruvate
Step 1 of 1: 1-deoxy-D-xylulose-5-phosphate synthase (EC 2.2.1.7). Genes: dxs (Calkr_1273, E4S7P0)
  D-glyceraldehyde 3-phosphate + pyruvate + H(+) = 1-deoxy-D-xylulose 5-phosphate + CO2 [RHEA:12605]
